A KEGG organism pathway
Organism: Lachnoanaerobaculum gingivalis (Prokaryotes > Bacteria > Clostridia > Lachnoanaerobaculum)
Derived from the reference map by orthology, which does not show that the pathway is active here.

Interactions and regulation (reference wiring, genes placed by orthology):
ptsP activates QJR73_01745 [ptsH]/QJR73_02535 [ptsH]/QJR73_02540 [ptsH] by phosphorylation.
QJR73_01745 [ptsH]/QJR73_02535 [ptsH]/QJR73_02540 [ptsH] activates nagE, QJR73_12500 [scrA] and the complex of QJR73_07380 [celB] + QJR73_07385 [celA] + QJR73_07405 [celC] by phosphorylation.
nagE is linked to N-Acetyl-D-glucosamine 6-phosphate (relation type not given).
QJR73_12500 [scrA] is linked to Sucrose 6-phosphate (relation type not given).
The complex of QJR73_07380 [celB] + QJR73_07385 [celA] + QJR73_07405 [celC] is linked to N,N'-Diacetylchitobiose 6'-phosphate/6-Phospho-beta-D-glucosyl-(1,4)-D-glucose (relation type not given).
pfkB is linked to beta-D-Fructose 1,6-bisphosphate (relation type not given).
N-Acetyl-D-glucosamine is linked to nagE (relation type not given).
Sucrose is linked to QJR73_12500 [scrA] (relation type not given).
Cellobiose/Chitobiose is linked to the complex of QJR73_07380 [celB] + QJR73_07385 [celA] + QJR73_07405 [celC] (relation type not given).

Genes:
ptsP (QJR73_01750): phosphoenolpyruvate--protein phosphotransferase [K08483; EC 2.7.3.9]
QJR73_01745: HPr family phosphocarrier protein [K02784]
QJR73_02535: HPr family phosphocarrier protein [K02784]
QJR73_02540: HPr family phosphocarrier protein [K02784]
nagE (QJR73_11745): N-acetylglucosamine-specific PTS transporter subunit IIBC [K02804; EC 2.7.1.193]
QJR73_12500: glucose PTS transporter subunit IIA [K02810; EC 2.7.1.211]
QJR73_07405: PTS lactose/cellobiose transporter subunit IIA [K02759; EC 2.7.1.196, 2.7.1.205]
QJR73_07385: PTS sugar transporter subunit IIB [K02760; EC 2.7.1.196, 2.7.1.205]
QJR73_07380: PTS transporter subunit EIIC [K02761]
pfkB (QJR73_08875): 1-phosphofructokinase [K00882; EC 2.7.1.56]

The pathway described above: Phosphotransferase system (PTS) - Lachnoanaerobaculum gingivalis
KEGG pathway lgg02060
Class: Environmental Information Processing > Membrane transport
